Reactions with no subsystem in Tetrapisispora phaffii (part 17 of 19)
Subsystem of ecModel_batch_curated (Yeast-Species-GEMs, ec_Tetrapisispora_phaffii_GEM), a genome-scale metabolic model of Tetrapisispora phaffii. It holds 3457 reactions and 612 genes.

- 1-phosphatidyl-1D-myo-inositol 4,5-bisphosphate (1-16:1, 2-18:1) [cytoplasm] → 1-phosphatidyl-1D-myo-inositol 4,5-bisphosphate (1-16:1, 2-18:1) [nucleus]. 1-phosphatidyl-1D-myo-inositol 4,5-bisphosphate (1-16:1, 2-18:1) transport, nucleus-cytoplasm (reversible), no gene assigned.
- 1-phosphatidyl-1D-myo-inositol 4,5-bisphosphate (1-16:1, 2-18:1) [nucleus] → 1-phosphatidyl-1D-myo-inositol 4,5-bisphosphate (1-16:1, 2-18:1) [cytoplasm]. 1-phosphatidyl-1D-myo-inositol 4,5-bisphosphate (1-16:1, 2-18:1) transport, nucleus-cytoplasm, no gene assigned.
- 1-phosphatidyl-1D-myo-inositol 4,5-bisphosphate (1-18:0, 2-18:1) [cell envelope] → 1-phosphatidyl-1D-myo-inositol 4,5-bisphosphate (1-18:0, 2-18:1) [cytoplasm]. 1-phosphatidyl-1D-myo-inositol 4,5-bisphosphate (1-18:0, 2-18:1) transport, cell envelope-cytoplasm, no gene assigned.
- 1-phosphatidyl-1D-myo-inositol 4,5-bisphosphate (1-18:0, 2-18:1) [cytoplasm] → 1-phosphatidyl-1D-myo-inositol 4,5-bisphosphate (1-18:0, 2-18:1) [cell envelope]. 1-phosphatidyl-1D-myo-inositol 4,5-bisphosphate (1-18:0, 2-18:1) transport, cell envelope-cytoplasm (reversible), no gene assigned.
- 1-phosphatidyl-1D-myo-inositol 4,5-bisphosphate (1-18:0, 2-18:1) [cell envelope] → 1-phosphatidyl-1D-myo-inositol 4,5-bisphosphate (1-18:0, 2-18:1) [endoplasmic reticulum membrane]. 1-phosphatidyl-1D-myo-inositol 4,5-bisphosphate (1-18:0, 2-18:1) transport, cell envelope-ER membrane, no gene assigned.
- 1-phosphatidyl-1D-myo-inositol 4,5-bisphosphate (1-18:0, 2-18:1) [endoplasmic reticulum membrane] → 1-phosphatidyl-1D-myo-inositol 4,5-bisphosphate (1-18:0, 2-18:1) [cell envelope]. 1-phosphatidyl-1D-myo-inositol 4,5-bisphosphate (1-18:0, 2-18:1) transport, cell envelope-ER membrane (reversible), no gene assigned.
- 1-phosphatidyl-1D-myo-inositol 4,5-bisphosphate (1-18:0, 2-18:1) [cytoplasm] → 1-phosphatidyl-1D-myo-inositol 4,5-bisphosphate (1-18:0, 2-18:1) [nucleus]. 1-phosphatidyl-1D-myo-inositol 4,5-bisphosphate (1-18:0, 2-18:1) transport, nucleus-cytoplasm (reversible), no gene assigned.
- 1-phosphatidyl-1D-myo-inositol 4,5-bisphosphate (1-18:0, 2-18:1) [nucleus] → 1-phosphatidyl-1D-myo-inositol 4,5-bisphosphate (1-18:0, 2-18:1) [cytoplasm]. 1-phosphatidyl-1D-myo-inositol 4,5-bisphosphate (1-18:0, 2-18:1) transport, nucleus-cytoplasm, no gene assigned.
- 1-phosphatidyl-1D-myo-inositol 4,5-bisphosphate (1-18:1, 2-18:1) [cell envelope] → 1-phosphatidyl-1D-myo-inositol 4,5-bisphosphate (1-18:1, 2-18:1) [cytoplasm]. 1-phosphatidyl-1D-myo-inositol 4,5-bisphosphate (1-18:1, 2-18:1) transport, cell envelope-cytoplasm, no gene assigned.
- 1-phosphatidyl-1D-myo-inositol 4,5-bisphosphate (1-18:1, 2-18:1) [cytoplasm] → 1-phosphatidyl-1D-myo-inositol 4,5-bisphosphate (1-18:1, 2-18:1) [cell envelope]. 1-phosphatidyl-1D-myo-inositol 4,5-bisphosphate (1-18:1, 2-18:1) transport, cell envelope-cytoplasm (reversible), no gene assigned.
- 1-phosphatidyl-1D-myo-inositol 4,5-bisphosphate (1-18:1, 2-18:1) [cell envelope] → 1-phosphatidyl-1D-myo-inositol 4,5-bisphosphate (1-18:1, 2-18:1) [endoplasmic reticulum membrane]. 1-phosphatidyl-1D-myo-inositol 4,5-bisphosphate (1-18:1, 2-18:1) transport, cell envelope-ER membrane, no gene assigned.
- 1-phosphatidyl-1D-myo-inositol 4,5-bisphosphate (1-18:1, 2-18:1) [endoplasmic reticulum membrane] → 1-phosphatidyl-1D-myo-inositol 4,5-bisphosphate (1-18:1, 2-18:1) [cell envelope]. 1-phosphatidyl-1D-myo-inositol 4,5-bisphosphate (1-18:1, 2-18:1) transport, cell envelope-ER membrane (reversible), no gene assigned.
- 1-phosphatidyl-1D-myo-inositol 4,5-bisphosphate (1-18:1, 2-18:1) [cytoplasm] → 1-phosphatidyl-1D-myo-inositol 4,5-bisphosphate (1-18:1, 2-18:1) [nucleus]. 1-phosphatidyl-1D-myo-inositol 4,5-bisphosphate (1-18:1, 2-18:1) transport, nucleus-cytoplasm (reversible), no gene assigned.
- 1-phosphatidyl-1D-myo-inositol 4,5-bisphosphate (1-18:1, 2-18:1) [nucleus] → 1-phosphatidyl-1D-myo-inositol 4,5-bisphosphate (1-18:1, 2-18:1) [cytoplasm]. 1-phosphatidyl-1D-myo-inositol 4,5-bisphosphate (1-18:1, 2-18:1) transport, nucleus-cytoplasm, no gene assigned.
- 1-phosphatidyl-1D-myo-inositol 4-phosphate (1-16:0, 2-16:1) [cell envelope] → 1-phosphatidyl-1D-myo-inositol 4-phosphate (1-16:0, 2-16:1) [cytoplasm]. 1-phosphatidyl-1D-myo-inositol 4-phosphate (1-16:0, 2-16:1) transport, cell envelope-cytoplasm, no gene assigned.
- 1-phosphatidyl-1D-myo-inositol 4-phosphate (1-16:0, 2-16:1) [cytoplasm] → 1-phosphatidyl-1D-myo-inositol 4-phosphate (1-16:0, 2-16:1) [cell envelope]. 1-phosphatidyl-1D-myo-inositol 4-phosphate (1-16:0, 2-16:1) transport, cell envelope-cytoplasm (reversible), no gene assigned.
- 1-phosphatidyl-1D-myo-inositol 4-phosphate (1-16:0, 2-16:1) [cell envelope] → 1-phosphatidyl-1D-myo-inositol 4-phosphate (1-16:0, 2-16:1) [endoplasmic reticulum membrane]. 1-phosphatidyl-1D-myo-inositol 4-phosphate (1-16:0, 2-16:1) transport, cell envelope-ER membrane, no gene assigned.
- 1-phosphatidyl-1D-myo-inositol 4-phosphate (1-16:0, 2-16:1) [endoplasmic reticulum membrane] → 1-phosphatidyl-1D-myo-inositol 4-phosphate (1-16:0, 2-16:1) [cell envelope]. 1-phosphatidyl-1D-myo-inositol 4-phosphate (1-16:0, 2-16:1) transport, cell envelope-ER membrane (reversible), no gene assigned.
- 1-phosphatidyl-1D-myo-inositol 4-phosphate (1-16:1, 2-16:1) [cell envelope] → 1-phosphatidyl-1D-myo-inositol 4-phosphate (1-16:1, 2-16:1) [cytoplasm]. 1-phosphatidyl-1D-myo-inositol 4-phosphate (1-16:1, 2-16:1) transport, cell envelope-cytoplasm, no gene assigned.
- 1-phosphatidyl-1D-myo-inositol 4-phosphate (1-16:1, 2-16:1) [cytoplasm] → 1-phosphatidyl-1D-myo-inositol 4-phosphate (1-16:1, 2-16:1) [cell envelope]. 1-phosphatidyl-1D-myo-inositol 4-phosphate (1-16:1, 2-16:1) transport, cell envelope-cytoplasm (reversible), no gene assigned.
- 1-phosphatidyl-1D-myo-inositol 4-phosphate (1-16:1, 2-16:1) [cell envelope] → 1-phosphatidyl-1D-myo-inositol 4-phosphate (1-16:1, 2-16:1) [endoplasmic reticulum membrane]. 1-phosphatidyl-1D-myo-inositol 4-phosphate (1-16:1, 2-16:1) transport, cell envelope-ER membrane, no gene assigned.
- 1-phosphatidyl-1D-myo-inositol 4-phosphate (1-16:1, 2-16:1) [endoplasmic reticulum membrane] → 1-phosphatidyl-1D-myo-inositol 4-phosphate (1-16:1, 2-16:1) [cell envelope]. 1-phosphatidyl-1D-myo-inositol 4-phosphate (1-16:1, 2-16:1) transport, cell envelope-ER membrane (reversible), no gene assigned.
- 1-phosphatidyl-1D-myo-inositol 4-phosphate (1-18:0, 2-16:1) [cell envelope] → 1-phosphatidyl-1D-myo-inositol 4-phosphate (1-18:0, 2-16:1) [cytoplasm]. 1-phosphatidyl-1D-myo-inositol 4-phosphate (1-18:0, 2-16:1) transport, cell envelope-cytoplasm, no gene assigned.
- 1-phosphatidyl-1D-myo-inositol 4-phosphate (1-18:0, 2-16:1) [cytoplasm] → 1-phosphatidyl-1D-myo-inositol 4-phosphate (1-18:0, 2-16:1) [cell envelope]. 1-phosphatidyl-1D-myo-inositol 4-phosphate (1-18:0, 2-16:1) transport, cell envelope-cytoplasm (reversible), no gene assigned.
- 1-phosphatidyl-1D-myo-inositol 4-phosphate (1-18:0, 2-16:1) [cell envelope] → 1-phosphatidyl-1D-myo-inositol 4-phosphate (1-18:0, 2-16:1) [endoplasmic reticulum membrane]. 1-phosphatidyl-1D-myo-inositol 4-phosphate (1-18:0, 2-16:1) transport, cell envelope-ER membrane, no gene assigned.
- 1-phosphatidyl-1D-myo-inositol 4-phosphate (1-18:0, 2-16:1) [endoplasmic reticulum membrane] → 1-phosphatidyl-1D-myo-inositol 4-phosphate (1-18:0, 2-16:1) [cell envelope]. 1-phosphatidyl-1D-myo-inositol 4-phosphate (1-18:0, 2-16:1) transport, cell envelope-ER membrane (reversible), no gene assigned.
- 1-phosphatidyl-1D-myo-inositol 4-phosphate (1-18:1, 2-16:1) [cell envelope] → 1-phosphatidyl-1D-myo-inositol 4-phosphate (1-18:1, 2-16:1) [cytoplasm]. 1-phosphatidyl-1D-myo-inositol 4-phosphate (1-18:1, 2-16:1) transport, cell envelope-cytoplasm, no gene assigned.
- 1-phosphatidyl-1D-myo-inositol 4-phosphate (1-18:1, 2-16:1) [cytoplasm] → 1-phosphatidyl-1D-myo-inositol 4-phosphate (1-18:1, 2-16:1) [cell envelope]. 1-phosphatidyl-1D-myo-inositol 4-phosphate (1-18:1, 2-16:1) transport, cell envelope-cytoplasm (reversible), no gene assigned.
- 1-phosphatidyl-1D-myo-inositol 4-phosphate (1-18:1, 2-16:1) [cell envelope] → 1-phosphatidyl-1D-myo-inositol 4-phosphate (1-18:1, 2-16:1) [endoplasmic reticulum membrane]. 1-phosphatidyl-1D-myo-inositol 4-phosphate (1-18:1, 2-16:1) transport, cell envelope-ER membrane, no gene assigned.
- 1-phosphatidyl-1D-myo-inositol 4-phosphate (1-18:1, 2-16:1) [endoplasmic reticulum membrane] → 1-phosphatidyl-1D-myo-inositol 4-phosphate (1-18:1, 2-16:1) [cell envelope]. 1-phosphatidyl-1D-myo-inositol 4-phosphate (1-18:1, 2-16:1) transport, cell envelope-ER membrane (reversible), no gene assigned.
- 1-phosphatidyl-1D-myo-inositol 4-phosphate (1-16:0, 2-18:1) [cell envelope] → 1-phosphatidyl-1D-myo-inositol 4-phosphate (1-16:0, 2-18:1) [cytoplasm]. 1-phosphatidyl-1D-myo-inositol 4-phosphate (1-16:0, 2-18:1) transport, cell envelope-cytoplasm, no gene assigned.
- 1-phosphatidyl-1D-myo-inositol 4-phosphate (1-16:0, 2-18:1) [cytoplasm] → 1-phosphatidyl-1D-myo-inositol 4-phosphate (1-16:0, 2-18:1) [cell envelope]. 1-phosphatidyl-1D-myo-inositol 4-phosphate (1-16:0, 2-18:1) transport, cell envelope-cytoplasm (reversible), no gene assigned.
- 1-phosphatidyl-1D-myo-inositol 4-phosphate (1-16:0, 2-18:1) [cell envelope] → 1-phosphatidyl-1D-myo-inositol 4-phosphate (1-16:0, 2-18:1) [endoplasmic reticulum membrane]. 1-phosphatidyl-1D-myo-inositol 4-phosphate (1-16:0, 2-18:1) transport, cell envelope-ER membrane, no gene assigned.
- 1-phosphatidyl-1D-myo-inositol 4-phosphate (1-16:0, 2-18:1) [endoplasmic reticulum membrane] → 1-phosphatidyl-1D-myo-inositol 4-phosphate (1-16:0, 2-18:1) [cell envelope]. 1-phosphatidyl-1D-myo-inositol 4-phosphate (1-16:0, 2-18:1) transport, cell envelope-ER membrane (reversible), no gene assigned.
- 1-phosphatidyl-1D-myo-inositol 4-phosphate (1-16:1, 2-18:1) [cell envelope] → 1-phosphatidyl-1D-myo-inositol 4-phosphate (1-16:1, 2-18:1) [cytoplasm]. 1-phosphatidyl-1D-myo-inositol 4-phosphate (1-16:1, 2-18:1) transport, cell envelope-cytoplasm, no gene assigned.
- 1-phosphatidyl-1D-myo-inositol 4-phosphate (1-16:1, 2-18:1) [cytoplasm] → 1-phosphatidyl-1D-myo-inositol 4-phosphate (1-16:1, 2-18:1) [cell envelope]. 1-phosphatidyl-1D-myo-inositol 4-phosphate (1-16:1, 2-18:1) transport, cell envelope-cytoplasm (reversible), no gene assigned.
- 1-phosphatidyl-1D-myo-inositol 4-phosphate (1-16:1, 2-18:1) [cell envelope] → 1-phosphatidyl-1D-myo-inositol 4-phosphate (1-16:1, 2-18:1) [endoplasmic reticulum membrane]. 1-phosphatidyl-1D-myo-inositol 4-phosphate (1-16:1, 2-18:1) transport, cell envelope-ER membrane, no gene assigned.
- 1-phosphatidyl-1D-myo-inositol 4-phosphate (1-16:1, 2-18:1) [endoplasmic reticulum membrane] → 1-phosphatidyl-1D-myo-inositol 4-phosphate (1-16:1, 2-18:1) [cell envelope]. 1-phosphatidyl-1D-myo-inositol 4-phosphate (1-16:1, 2-18:1) transport, cell envelope-ER membrane (reversible), no gene assigned.
- 1-phosphatidyl-1D-myo-inositol 4-phosphate (1-18:0, 2-18:1) [cell envelope] → 1-phosphatidyl-1D-myo-inositol 4-phosphate (1-18:0, 2-18:1) [cytoplasm]. 1-phosphatidyl-1D-myo-inositol 4-phosphate (1-18:0, 2-18:1) transport, cell envelope-cytoplasm, no gene assigned.
- 1-phosphatidyl-1D-myo-inositol 4-phosphate (1-18:0, 2-18:1) [cytoplasm] → 1-phosphatidyl-1D-myo-inositol 4-phosphate (1-18:0, 2-18:1) [cell envelope]. 1-phosphatidyl-1D-myo-inositol 4-phosphate (1-18:0, 2-18:1) transport, cell envelope-cytoplasm (reversible), no gene assigned.
- 1-phosphatidyl-1D-myo-inositol 4-phosphate (1-18:0, 2-18:1) [cell envelope] → 1-phosphatidyl-1D-myo-inositol 4-phosphate (1-18:0, 2-18:1) [endoplasmic reticulum membrane]. 1-phosphatidyl-1D-myo-inositol 4-phosphate (1-18:0, 2-18:1) transport, cell envelope-ER membrane, no gene assigned.
- 1-phosphatidyl-1D-myo-inositol 4-phosphate (1-18:0, 2-18:1) [endoplasmic reticulum membrane] → 1-phosphatidyl-1D-myo-inositol 4-phosphate (1-18:0, 2-18:1) [cell envelope]. 1-phosphatidyl-1D-myo-inositol 4-phosphate (1-18:0, 2-18:1) transport, cell envelope-ER membrane (reversible), no gene assigned.
- 1-phosphatidyl-1D-myo-inositol 4-phosphate (1-18:1, 2-18:1) [cell envelope] → 1-phosphatidyl-1D-myo-inositol 4-phosphate (1-18:1, 2-18:1) [cytoplasm]. 1-phosphatidyl-1D-myo-inositol 4-phosphate (1-18:1, 2-18:1) transport, cell envelope-cytoplasm, no gene assigned.
- 1-phosphatidyl-1D-myo-inositol 4-phosphate (1-18:1, 2-18:1) [cytoplasm] → 1-phosphatidyl-1D-myo-inositol 4-phosphate (1-18:1, 2-18:1) [cell envelope]. 1-phosphatidyl-1D-myo-inositol 4-phosphate (1-18:1, 2-18:1) transport, cell envelope-cytoplasm (reversible), no gene assigned.
- 1-phosphatidyl-1D-myo-inositol 4-phosphate (1-18:1, 2-18:1) [cell envelope] → 1-phosphatidyl-1D-myo-inositol 4-phosphate (1-18:1, 2-18:1) [endoplasmic reticulum membrane]. 1-phosphatidyl-1D-myo-inositol 4-phosphate (1-18:1, 2-18:1) transport, cell envelope-ER membrane, no gene assigned.
- 1-phosphatidyl-1D-myo-inositol 4-phosphate (1-18:1, 2-18:1) [endoplasmic reticulum membrane] → 1-phosphatidyl-1D-myo-inositol 4-phosphate (1-18:1, 2-18:1) [cell envelope]. 1-phosphatidyl-1D-myo-inositol 4-phosphate (1-18:1, 2-18:1) transport, cell envelope-ER membrane (reversible), no gene assigned.
- 1-phosphatidyl-1D-myo-inositol 3,5-bisphosphate (1-16:0, 2-16:1) [vacuolar membrane] → 1-phosphatidyl-1D-myo-inositol 3,5-bisphosphate (1-16:0, 2-16:1) [cytoplasm]. 1-phosphatidyl-1D-myo-inositol 3,5-bisphosphate (1-16:0, 2-16:1) transport, vacuolar membrane-cytoplasm, no gene assigned.
- 1-phosphatidyl-1D-myo-inositol 3,5-bisphosphate (1-16:0, 2-16:1) [cytoplasm] → 1-phosphatidyl-1D-myo-inositol 3,5-bisphosphate (1-16:0, 2-16:1) [vacuolar membrane]. 1-phosphatidyl-1D-myo-inositol 3,5-bisphosphate (1-16:0, 2-16:1) transport, vacuolar membrane-cytoplasm (reversible), no gene assigned.
- 1-phosphatidyl-1D-myo-inositol 3,5-bisphosphate (1-16:0, 2-16:1) [vacuolar membrane] → 1-phosphatidyl-1D-myo-inositol 3,5-bisphosphate (1-16:0, 2-16:1) [cell envelope]. 1-phosphatidyl-1D-myo-inositol 3,5-bisphosphate (1-16:0, 2-16:1) transport, vacuolar membrane-cell envelope, no gene assigned.
- 1-phosphatidyl-1D-myo-inositol 3,5-bisphosphate (1-16:0, 2-16:1) [cell envelope] → 1-phosphatidyl-1D-myo-inositol 3,5-bisphosphate (1-16:0, 2-16:1) [vacuolar membrane]. 1-phosphatidyl-1D-myo-inositol 3,5-bisphosphate (1-16:0, 2-16:1) transport, vacuolar membrane-cell envelope (reversible), no gene assigned.
- 1-phosphatidyl-1D-myo-inositol 3,5-bisphosphate (1-16:1, 2-16:1) [vacuolar membrane] → 1-phosphatidyl-1D-myo-inositol 3,5-bisphosphate (1-16:1, 2-16:1) [cytoplasm]. 1-phosphatidyl-1D-myo-inositol 3,5-bisphosphate (1-16:1, 2-16:1) transport, vacuolar membrane-cytoplasm, no gene assigned.
- 1-phosphatidyl-1D-myo-inositol 3,5-bisphosphate (1-16:1, 2-16:1) [cytoplasm] → 1-phosphatidyl-1D-myo-inositol 3,5-bisphosphate (1-16:1, 2-16:1) [vacuolar membrane]. 1-phosphatidyl-1D-myo-inositol 3,5-bisphosphate (1-16:1, 2-16:1) transport, vacuolar membrane-cytoplasm (reversible), no gene assigned.
- 1-phosphatidyl-1D-myo-inositol 3,5-bisphosphate (1-16:1, 2-16:1) [vacuolar membrane] → 1-phosphatidyl-1D-myo-inositol 3,5-bisphosphate (1-16:1, 2-16:1) [cell envelope]. 1-phosphatidyl-1D-myo-inositol 3,5-bisphosphate (1-16:1, 2-16:1) transport, vacuolar membrane-cell envelope, no gene assigned.
- 1-phosphatidyl-1D-myo-inositol 3,5-bisphosphate (1-16:1, 2-16:1) [cell envelope] → 1-phosphatidyl-1D-myo-inositol 3,5-bisphosphate (1-16:1, 2-16:1) [vacuolar membrane]. 1-phosphatidyl-1D-myo-inositol 3,5-bisphosphate (1-16:1, 2-16:1) transport, vacuolar membrane-cell envelope (reversible), no gene assigned.
- 1-phosphatidyl-1D-myo-inositol 3,5-bisphosphate (1-18:0, 2-16:1) [vacuolar membrane] → 1-phosphatidyl-1D-myo-inositol 3,5-bisphosphate (1-18:0, 2-16:1) [cytoplasm]. 1-phosphatidyl-1D-myo-inositol 3,5-bisphosphate (1-18:0, 2-16:1) transport, vacuolar membrane-cytoplasm, no gene assigned.
- 1-phosphatidyl-1D-myo-inositol 3,5-bisphosphate (1-18:0, 2-16:1) [cytoplasm] → 1-phosphatidyl-1D-myo-inositol 3,5-bisphosphate (1-18:0, 2-16:1) [vacuolar membrane]. 1-phosphatidyl-1D-myo-inositol 3,5-bisphosphate (1-18:0, 2-16:1) transport, vacuolar membrane-cytoplasm (reversible), no gene assigned.
- 1-phosphatidyl-1D-myo-inositol 3,5-bisphosphate (1-18:0, 2-16:1) [vacuolar membrane] → 1-phosphatidyl-1D-myo-inositol 3,5-bisphosphate (1-18:0, 2-16:1) [cell envelope]. 1-phosphatidyl-1D-myo-inositol 3,5-bisphosphate (1-18:0, 2-16:1) transport, vacuolar membrane-cell envelope, no gene assigned.
- 1-phosphatidyl-1D-myo-inositol 3,5-bisphosphate (1-18:0, 2-16:1) [cell envelope] → 1-phosphatidyl-1D-myo-inositol 3,5-bisphosphate (1-18:0, 2-16:1) [vacuolar membrane]. 1-phosphatidyl-1D-myo-inositol 3,5-bisphosphate (1-18:0, 2-16:1) transport, vacuolar membrane-cell envelope (reversible), no gene assigned.
- 1-phosphatidyl-1D-myo-inositol 3,5-bisphosphate (1-18:1, 2-16:1) [vacuolar membrane] → 1-phosphatidyl-1D-myo-inositol 3,5-bisphosphate (1-18:1, 2-16:1) [cytoplasm]. 1-phosphatidyl-1D-myo-inositol 3,5-bisphosphate (1-18:1, 2-16:1) transport, vacuolar membrane-cytoplasm, no gene assigned.
- 1-phosphatidyl-1D-myo-inositol 3,5-bisphosphate (1-18:1, 2-16:1) [cytoplasm] → 1-phosphatidyl-1D-myo-inositol 3,5-bisphosphate (1-18:1, 2-16:1) [vacuolar membrane]. 1-phosphatidyl-1D-myo-inositol 3,5-bisphosphate (1-18:1, 2-16:1) transport, vacuolar membrane-cytoplasm (reversible), no gene assigned.
- 1-phosphatidyl-1D-myo-inositol 3,5-bisphosphate (1-18:1, 2-16:1) [vacuolar membrane] → 1-phosphatidyl-1D-myo-inositol 3,5-bisphosphate (1-18:1, 2-16:1) [cell envelope]. 1-phosphatidyl-1D-myo-inositol 3,5-bisphosphate (1-18:1, 2-16:1) transport, vacuolar membrane-cell envelope, no gene assigned.
- 1-phosphatidyl-1D-myo-inositol 3,5-bisphosphate (1-18:1, 2-16:1) [cell envelope] → 1-phosphatidyl-1D-myo-inositol 3,5-bisphosphate (1-18:1, 2-16:1) [vacuolar membrane]. 1-phosphatidyl-1D-myo-inositol 3,5-bisphosphate (1-18:1, 2-16:1) transport, vacuolar membrane-cell envelope (reversible), no gene assigned.
- 1-phosphatidyl-1D-myo-inositol 3,5-bisphosphate (1-16:0, 2-18:1) [vacuolar membrane] → 1-phosphatidyl-1D-myo-inositol 3,5-bisphosphate (1-16:0, 2-18:1) [cytoplasm]. 1-phosphatidyl-1D-myo-inositol 3,5-bisphosphate (1-16:0, 2-18:1) transport, vacuolar membrane-cytoplasm, no gene assigned.
- 1-phosphatidyl-1D-myo-inositol 3,5-bisphosphate (1-16:0, 2-18:1) [cytoplasm] → 1-phosphatidyl-1D-myo-inositol 3,5-bisphosphate (1-16:0, 2-18:1) [vacuolar membrane]. 1-phosphatidyl-1D-myo-inositol 3,5-bisphosphate (1-16:0, 2-18:1) transport, vacuolar membrane-cytoplasm (reversible), no gene assigned.
- 1-phosphatidyl-1D-myo-inositol 3,5-bisphosphate (1-16:0, 2-18:1) [vacuolar membrane] → 1-phosphatidyl-1D-myo-inositol 3,5-bisphosphate (1-16:0, 2-18:1) [cell envelope]. 1-phosphatidyl-1D-myo-inositol 3,5-bisphosphate (1-16:0, 2-18:1) transport, vacuolar membrane-cell envelope, no gene assigned.
- 1-phosphatidyl-1D-myo-inositol 3,5-bisphosphate (1-16:0, 2-18:1) [cell envelope] → 1-phosphatidyl-1D-myo-inositol 3,5-bisphosphate (1-16:0, 2-18:1) [vacuolar membrane]. 1-phosphatidyl-1D-myo-inositol 3,5-bisphosphate (1-16:0, 2-18:1) transport, vacuolar membrane-cell envelope (reversible), no gene assigned.
- 1-phosphatidyl-1D-myo-inositol 3,5-bisphosphate (1-16:1, 2-18:1) [vacuolar membrane] → 1-phosphatidyl-1D-myo-inositol 3,5-bisphosphate (1-16:1, 2-18:1) [cytoplasm]. 1-phosphatidyl-1D-myo-inositol 3,5-bisphosphate (1-16:1, 2-18:1) transport, vacuolar membrane-cytoplasm, no gene assigned.
- 1-phosphatidyl-1D-myo-inositol 3,5-bisphosphate (1-16:1, 2-18:1) [cytoplasm] → 1-phosphatidyl-1D-myo-inositol 3,5-bisphosphate (1-16:1, 2-18:1) [vacuolar membrane]. 1-phosphatidyl-1D-myo-inositol 3,5-bisphosphate (1-16:1, 2-18:1) transport, vacuolar membrane-cytoplasm (reversible), no gene assigned.
- 1-phosphatidyl-1D-myo-inositol 3,5-bisphosphate (1-16:1, 2-18:1) [vacuolar membrane] → 1-phosphatidyl-1D-myo-inositol 3,5-bisphosphate (1-16:1, 2-18:1) [cell envelope]. 1-phosphatidyl-1D-myo-inositol 3,5-bisphosphate (1-16:1, 2-18:1) transport, vacuolar membrane-cell envelope, no gene assigned.
- 1-phosphatidyl-1D-myo-inositol 3,5-bisphosphate (1-16:1, 2-18:1) [cell envelope] → 1-phosphatidyl-1D-myo-inositol 3,5-bisphosphate (1-16:1, 2-18:1) [vacuolar membrane]. 1-phosphatidyl-1D-myo-inositol 3,5-bisphosphate (1-16:1, 2-18:1) transport, vacuolar membrane-cell envelope (reversible), no gene assigned.
- 1-phosphatidyl-1D-myo-inositol 3,5-bisphosphate (1-18:0, 2-18:1) [vacuolar membrane] → 1-phosphatidyl-1D-myo-inositol 3,5-bisphosphate (1-18:0, 2-18:1) [cytoplasm]. 1-phosphatidyl-1D-myo-inositol 3,5-bisphosphate (1-18:0, 2-18:1) transport, vacuolar membrane-cytoplasm, no gene assigned.
- 1-phosphatidyl-1D-myo-inositol 3,5-bisphosphate (1-18:0, 2-18:1) [cytoplasm] → 1-phosphatidyl-1D-myo-inositol 3,5-bisphosphate (1-18:0, 2-18:1) [vacuolar membrane]. 1-phosphatidyl-1D-myo-inositol 3,5-bisphosphate (1-18:0, 2-18:1) transport, vacuolar membrane-cytoplasm (reversible), no gene assigned.
- 1-phosphatidyl-1D-myo-inositol 3,5-bisphosphate (1-18:0, 2-18:1) [vacuolar membrane] → 1-phosphatidyl-1D-myo-inositol 3,5-bisphosphate (1-18:0, 2-18:1) [cell envelope]. 1-phosphatidyl-1D-myo-inositol 3,5-bisphosphate (1-18:0, 2-18:1) transport, vacuolar membrane-cell envelope, no gene assigned.
- 1-phosphatidyl-1D-myo-inositol 3,5-bisphosphate (1-18:0, 2-18:1) [cell envelope] → 1-phosphatidyl-1D-myo-inositol 3,5-bisphosphate (1-18:0, 2-18:1) [vacuolar membrane]. 1-phosphatidyl-1D-myo-inositol 3,5-bisphosphate (1-18:0, 2-18:1) transport, vacuolar membrane-cell envelope (reversible), no gene assigned.
- 1-phosphatidyl-1D-myo-inositol 3,5-bisphosphate (1-18:1, 2-18:1) [vacuolar membrane] → 1-phosphatidyl-1D-myo-inositol 3,5-bisphosphate (1-18:1, 2-18:1) [cytoplasm]. 1-phosphatidyl-1D-myo-inositol 3,5-bisphosphate (1-18:1, 2-18:1) transport, vacuolar membrane-cytoplasm, no gene assigned.
- 1-phosphatidyl-1D-myo-inositol 3,5-bisphosphate (1-18:1, 2-18:1) [cytoplasm] → 1-phosphatidyl-1D-myo-inositol 3,5-bisphosphate (1-18:1, 2-18:1) [vacuolar membrane]. 1-phosphatidyl-1D-myo-inositol 3,5-bisphosphate (1-18:1, 2-18:1) transport, vacuolar membrane-cytoplasm (reversible), no gene assigned.
- 1-phosphatidyl-1D-myo-inositol 3,5-bisphosphate (1-18:1, 2-18:1) [vacuolar membrane] → 1-phosphatidyl-1D-myo-inositol 3,5-bisphosphate (1-18:1, 2-18:1) [cell envelope]. 1-phosphatidyl-1D-myo-inositol 3,5-bisphosphate (1-18:1, 2-18:1) transport, vacuolar membrane-cell envelope, no gene assigned.
- 1-phosphatidyl-1D-myo-inositol 3,5-bisphosphate (1-18:1, 2-18:1) [cell envelope] → 1-phosphatidyl-1D-myo-inositol 3,5-bisphosphate (1-18:1, 2-18:1) [vacuolar membrane]. 1-phosphatidyl-1D-myo-inositol 3,5-bisphosphate (1-18:1, 2-18:1) transport, vacuolar membrane-cell envelope (reversible), no gene assigned.
- triglyceride (1-16:0, 2-16:1, 3-16:0) [endoplasmic reticulum membrane] → triglyceride (1-16:0, 2-16:1, 3-16:0) [lipid particle]. TAG (1-16:0, 2-16:1, 3-16:0) transport, ER membrane-lipid particle, no gene assigned.
- triglyceride (1-16:0, 2-16:1, 3-16:0) [lipid particle] → triglyceride (1-16:0, 2-16:1, 3-16:0) [endoplasmic reticulum membrane]. TAG (1-16:0, 2-16:1, 3-16:0) transport, ER membrane-lipid particle (reversible), no gene assigned.
- triglyceride (1-16:0, 2-16:1, 3-16:1) [endoplasmic reticulum membrane] → triglyceride (1-16:0, 2-16:1, 3-16:1) [lipid particle]. TAG (1-16:0, 2-16:1, 3-16:1) transport, ER membrane-lipid particle, no gene assigned.
- triglyceride (1-16:0, 2-16:1, 3-16:1) [lipid particle] → triglyceride (1-16:0, 2-16:1, 3-16:1) [endoplasmic reticulum membrane]. TAG (1-16:0, 2-16:1, 3-16:1) transport, ER membrane-lipid particle (reversible), no gene assigned.
- triglyceride (1-16:0, 2-16:1, 3-18:0) [endoplasmic reticulum membrane] → triglyceride (1-16:0, 2-16:1, 3-18:0) [lipid particle]. TAG (1-16:0, 2-16:1, 3-18:0) transport, ER membrane-lipid particle, no gene assigned.
- triglyceride (1-16:0, 2-16:1, 3-18:0) [lipid particle] → triglyceride (1-16:0, 2-16:1, 3-18:0) [endoplasmic reticulum membrane]. TAG (1-16:0, 2-16:1, 3-18:0) transport, ER membrane-lipid particle (reversible), no gene assigned.
- triglyceride (1-16:0, 2-16:1, 3-18:1) [endoplasmic reticulum membrane] → triglyceride (1-16:0, 2-16:1, 3-18:1) [lipid particle]. TAG (1-16:0, 2-16:1, 3-18:1) transport, ER membrane-lipid particle, no gene assigned.
- triglyceride (1-16:0, 2-16:1, 3-18:1) [lipid particle] → triglyceride (1-16:0, 2-16:1, 3-18:1) [endoplasmic reticulum membrane]. TAG (1-16:0, 2-16:1, 3-18:1) transport, ER membrane-lipid particle (reversible), no gene assigned.
- triglyceride (1-16:1, 2-16:1, 3-16:0) [endoplasmic reticulum membrane] → triglyceride (1-16:1, 2-16:1, 3-16:0) [lipid particle]. TAG (1-16:1, 2-16:1, 3-16:0) transport, ER membrane-lipid particle, no gene assigned.
- triglyceride (1-16:1, 2-16:1, 3-16:0) [lipid particle] → triglyceride (1-16:1, 2-16:1, 3-16:0) [endoplasmic reticulum membrane]. TAG (1-16:1, 2-16:1, 3-16:0) transport, ER membrane-lipid particle (reversible), no gene assigned.
- triglyceride (1-16:1, 2-16:1, 3-16:1) [endoplasmic reticulum membrane] → triglyceride (1-16:1, 2-16:1, 3-16:1) [lipid particle]. TAG (1-16:1, 2-16:1, 3-16:1) transport, ER membrane-lipid particle, no gene assigned.
- triglyceride (1-16:1, 2-16:1, 3-16:1) [lipid particle] → triglyceride (1-16:1, 2-16:1, 3-16:1) [endoplasmic reticulum membrane]. TAG (1-16:1, 2-16:1, 3-16:1) transport, ER membrane-lipid particle (reversible), no gene assigned.
- triglyceride (1-16:1, 2-16:1, 3-18:0) [endoplasmic reticulum membrane] → triglyceride (1-16:1, 2-16:1, 3-18:0) [lipid particle]. TAG (1-16:1, 2-16:1, 3-18:0) transport, ER membrane-lipid particle, no gene assigned.
- triglyceride (1-16:1, 2-16:1, 3-18:0) [lipid particle] → triglyceride (1-16:1, 2-16:1, 3-18:0) [endoplasmic reticulum membrane]. TAG (1-16:1, 2-16:1, 3-18:0) transport, ER membrane-lipid particle (reversible), no gene assigned.
- triglyceride (1-16:1, 2-16:1, 3-18:1) [endoplasmic reticulum membrane] → triglyceride (1-16:1, 2-16:1, 3-18:1) [lipid particle]. TAG (1-16:1, 2-16:1, 3-18:1) transport, ER membrane-lipid particle, no gene assigned.
- triglyceride (1-16:1, 2-16:1, 3-18:1) [lipid particle] → triglyceride (1-16:1, 2-16:1, 3-18:1) [endoplasmic reticulum membrane]. TAG (1-16:1, 2-16:1, 3-18:1) transport, ER membrane-lipid particle (reversible), no gene assigned.
- triglyceride (1-18:0, 2-16:1, 3-16:0) [endoplasmic reticulum membrane] → triglyceride (1-18:0, 2-16:1, 3-16:0) [lipid particle]. TAG (1-18:0, 2-16:1, 3-16:0) transport, ER membrane-lipid particle, no gene assigned.
- triglyceride (1-18:0, 2-16:1, 3-16:0) [lipid particle] → triglyceride (1-18:0, 2-16:1, 3-16:0) [endoplasmic reticulum membrane]. TAG (1-18:0, 2-16:1, 3-16:0) transport, ER membrane-lipid particle (reversible), no gene assigned.
- triglyceride (1-18:0, 2-16:1, 3-16:1) [endoplasmic reticulum membrane] → triglyceride (1-18:0, 2-16:1, 3-16:1) [lipid particle]. TAG (1-18:0, 2-16:1, 3-16:1) transport, ER membrane-lipid particle, no gene assigned.
- triglyceride (1-18:0, 2-16:1, 3-16:1) [lipid particle] → triglyceride (1-18:0, 2-16:1, 3-16:1) [endoplasmic reticulum membrane]. TAG (1-18:0, 2-16:1, 3-16:1) transport, ER membrane-lipid particle (reversible), no gene assigned.
- triglyceride (1-18:0, 2-16:1, 3-18:0) [endoplasmic reticulum membrane] → triglyceride (1-18:0, 2-16:1, 3-18:0) [lipid particle]. TAG (1-18:0, 2-16:1, 3-18:0) transport, ER membrane-lipid particle, no gene assigned.
- triglyceride (1-18:0, 2-16:1, 3-18:0) [lipid particle] → triglyceride (1-18:0, 2-16:1, 3-18:0) [endoplasmic reticulum membrane]. TAG (1-18:0, 2-16:1, 3-18:0) transport, ER membrane-lipid particle (reversible), no gene assigned.
- triglyceride (1-18:0, 2-16:1, 3-18:1) [endoplasmic reticulum membrane] → triglyceride (1-18:0, 2-16:1, 3-18:1) [lipid particle]. TAG (1-18:0, 2-16:1, 3-18:1) transport, ER membrane-lipid particle, no gene assigned.
- triglyceride (1-18:0, 2-16:1, 3-18:1) [lipid particle] → triglyceride (1-18:0, 2-16:1, 3-18:1) [endoplasmic reticulum membrane]. TAG (1-18:0, 2-16:1, 3-18:1) transport, ER membrane-lipid particle (reversible), no gene assigned.
- triglyceride (1-18:1, 2-16:1, 3-16:0) [endoplasmic reticulum membrane] → triglyceride (1-18:1, 2-16:1, 3-16:0) [lipid particle]. TAG (1-18:1, 2-16:1, 3-16:0) transport, ER membrane-lipid particle, no gene assigned.
- triglyceride (1-18:1, 2-16:1, 3-16:0) [lipid particle] → triglyceride (1-18:1, 2-16:1, 3-16:0) [endoplasmic reticulum membrane]. TAG (1-18:1, 2-16:1, 3-16:0) transport, ER membrane-lipid particle (reversible), no gene assigned.
- triglyceride (1-18:1, 2-16:1, 3-16:1) [endoplasmic reticulum membrane] → triglyceride (1-18:1, 2-16:1, 3-16:1) [lipid particle]. TAG (1-18:1, 2-16:1, 3-16:1) transport, ER membrane-lipid particle, no gene assigned.
- triglyceride (1-18:1, 2-16:1, 3-16:1) [lipid particle] → triglyceride (1-18:1, 2-16:1, 3-16:1) [endoplasmic reticulum membrane]. TAG (1-18:1, 2-16:1, 3-16:1) transport, ER membrane-lipid particle (reversible), no gene assigned.
- triglyceride (1-18:1, 2-16:1, 3-18:0) [endoplasmic reticulum membrane] → triglyceride (1-18:1, 2-16:1, 3-18:0) [lipid particle]. TAG (1-18:1, 2-16:1, 3-18:0) transport, ER membrane-lipid particle, no gene assigned.
- triglyceride (1-18:1, 2-16:1, 3-18:0) [lipid particle] → triglyceride (1-18:1, 2-16:1, 3-18:0) [endoplasmic reticulum membrane]. TAG (1-18:1, 2-16:1, 3-18:0) transport, ER membrane-lipid particle (reversible), no gene assigned.
- triglyceride (1-18:1, 2-16:1, 3-18:1) [endoplasmic reticulum membrane] → triglyceride (1-18:1, 2-16:1, 3-18:1) [lipid particle]. TAG (1-18:1, 2-16:1, 3-18:1) transport, ER membrane-lipid particle, no gene assigned.
- triglyceride (1-18:1, 2-16:1, 3-18:1) [lipid particle] → triglyceride (1-18:1, 2-16:1, 3-18:1) [endoplasmic reticulum membrane]. TAG (1-18:1, 2-16:1, 3-18:1) transport, ER membrane-lipid particle (reversible), no gene assigned.
- triglyceride (1-16:0, 2-18:1, 3-16:0) [endoplasmic reticulum membrane] → triglyceride (1-16:0, 2-18:1, 3-16:0) [lipid particle]. TAG (1-16:0, 2-18:1, 3-16:0) transport, ER membrane-lipid particle, no gene assigned.
- triglyceride (1-16:0, 2-18:1, 3-16:0) [lipid particle] → triglyceride (1-16:0, 2-18:1, 3-16:0) [endoplasmic reticulum membrane]. TAG (1-16:0, 2-18:1, 3-16:0) transport, ER membrane-lipid particle (reversible), no gene assigned.
- triglyceride (1-16:0, 2-18:1, 3-16:1) [endoplasmic reticulum membrane] → triglyceride (1-16:0, 2-18:1, 3-16:1) [lipid particle]. TAG (1-16:0, 2-18:1, 3-16:1) transport, ER membrane-lipid particle, no gene assigned.
- triglyceride (1-16:0, 2-18:1, 3-16:1) [lipid particle] → triglyceride (1-16:0, 2-18:1, 3-16:1) [endoplasmic reticulum membrane]. TAG (1-16:0, 2-18:1, 3-16:1) transport, ER membrane-lipid particle (reversible), no gene assigned.
- triglyceride (1-16:0, 2-18:1, 3-18:0) [endoplasmic reticulum membrane] → triglyceride (1-16:0, 2-18:1, 3-18:0) [lipid particle]. TAG (1-16:0, 2-18:1, 3-18:0) transport, ER membrane-lipid particle, no gene assigned.
- triglyceride (1-16:0, 2-18:1, 3-18:0) [lipid particle] → triglyceride (1-16:0, 2-18:1, 3-18:0) [endoplasmic reticulum membrane]. TAG (1-16:0, 2-18:1, 3-18:0) transport, ER membrane-lipid particle (reversible), no gene assigned.
- triglyceride (1-16:0, 2-18:1, 3-18:1) [endoplasmic reticulum membrane] → triglyceride (1-16:0, 2-18:1, 3-18:1) [lipid particle]. TAG (1-16:0, 2-18:1, 3-18:1) transport, ER membrane-lipid particle, no gene assigned.
- triglyceride (1-16:0, 2-18:1, 3-18:1) [lipid particle] → triglyceride (1-16:0, 2-18:1, 3-18:1) [endoplasmic reticulum membrane]. TAG (1-16:0, 2-18:1, 3-18:1) transport, ER membrane-lipid particle (reversible), no gene assigned.
- triglyceride (1-16:1, 2-18:1, 3-16:0) [endoplasmic reticulum membrane] → triglyceride (1-16:1, 2-18:1, 3-16:0) [lipid particle]. TAG (1-16:1, 2-18:1, 3-16:0) transport, ER membrane-lipid particle, no gene assigned.
- triglyceride (1-16:1, 2-18:1, 3-16:0) [lipid particle] → triglyceride (1-16:1, 2-18:1, 3-16:0) [endoplasmic reticulum membrane]. TAG (1-16:1, 2-18:1, 3-16:0) transport, ER membrane-lipid particle (reversible), no gene assigned.
- triglyceride (1-16:1, 2-18:1, 3-16:1) [endoplasmic reticulum membrane] → triglyceride (1-16:1, 2-18:1, 3-16:1) [lipid particle]. TAG (1-16:1, 2-18:1, 3-16:1) transport, ER membrane-lipid particle, no gene assigned.
- triglyceride (1-16:1, 2-18:1, 3-16:1) [lipid particle] → triglyceride (1-16:1, 2-18:1, 3-16:1) [endoplasmic reticulum membrane]. TAG (1-16:1, 2-18:1, 3-16:1) transport, ER membrane-lipid particle (reversible), no gene assigned.
- triglyceride (1-16:1, 2-18:1, 3-18:0) [endoplasmic reticulum membrane] → triglyceride (1-16:1, 2-18:1, 3-18:0) [lipid particle]. TAG (1-16:1, 2-18:1, 3-18:0) transport, ER membrane-lipid particle, no gene assigned.
- triglyceride (1-16:1, 2-18:1, 3-18:0) [lipid particle] → triglyceride (1-16:1, 2-18:1, 3-18:0) [endoplasmic reticulum membrane]. TAG (1-16:1, 2-18:1, 3-18:0) transport, ER membrane-lipid particle (reversible), no gene assigned.
- triglyceride (1-16:1, 2-18:1, 3-18:1) [endoplasmic reticulum membrane] → triglyceride (1-16:1, 2-18:1, 3-18:1) [lipid particle]. TAG (1-16:1, 2-18:1, 3-18:1) transport, ER membrane-lipid particle, no gene assigned.
- triglyceride (1-16:1, 2-18:1, 3-18:1) [lipid particle] → triglyceride (1-16:1, 2-18:1, 3-18:1) [endoplasmic reticulum membrane]. TAG (1-16:1, 2-18:1, 3-18:1) transport, ER membrane-lipid particle (reversible), no gene assigned.
- triglyceride (1-18:0, 2-18:1, 3-16:0) [endoplasmic reticulum membrane] → triglyceride (1-18:0, 2-18:1, 3-16:0) [lipid particle]. TAG (1-18:0, 2-18:1, 3-16:0) transport, ER membrane-lipid particle, no gene assigned.
- triglyceride (1-18:0, 2-18:1, 3-16:0) [lipid particle] → triglyceride (1-18:0, 2-18:1, 3-16:0) [endoplasmic reticulum membrane]. TAG (1-18:0, 2-18:1, 3-16:0) transport, ER membrane-lipid particle (reversible), no gene assigned.
- triglyceride (1-18:0, 2-18:1, 3-16:1) [endoplasmic reticulum membrane] → triglyceride (1-18:0, 2-18:1, 3-16:1) [lipid particle]. TAG (1-18:0, 2-18:1, 3-16:1) transport, ER membrane-lipid particle, no gene assigned.
- triglyceride (1-18:0, 2-18:1, 3-16:1) [lipid particle] → triglyceride (1-18:0, 2-18:1, 3-16:1) [endoplasmic reticulum membrane]. TAG (1-18:0, 2-18:1, 3-16:1) transport, ER membrane-lipid particle (reversible), no gene assigned.
- triglyceride (1-18:0, 2-18:1, 3-18:0) [endoplasmic reticulum membrane] → triglyceride (1-18:0, 2-18:1, 3-18:0) [lipid particle]. TAG (1-18:0, 2-18:1, 3-18:0) transport, ER membrane-lipid particle, no gene assigned.
- triglyceride (1-18:0, 2-18:1, 3-18:0) [lipid particle] → triglyceride (1-18:0, 2-18:1, 3-18:0) [endoplasmic reticulum membrane]. TAG (1-18:0, 2-18:1, 3-18:0) transport, ER membrane-lipid particle (reversible), no gene assigned.
- triglyceride (1-18:0, 2-18:1, 3-18:1) [endoplasmic reticulum membrane] → triglyceride (1-18:0, 2-18:1, 3-18:1) [lipid particle]. TAG (1-18:0, 2-18:1, 3-18:1) transport, ER membrane-lipid particle, no gene assigned.
- triglyceride (1-18:0, 2-18:1, 3-18:1) [lipid particle] → triglyceride (1-18:0, 2-18:1, 3-18:1) [endoplasmic reticulum membrane]. TAG (1-18:0, 2-18:1, 3-18:1) transport, ER membrane-lipid particle (reversible), no gene assigned.
- triglyceride (1-18:1, 2-18:1, 3-16:0) [endoplasmic reticulum membrane] → triglyceride (1-18:1, 2-18:1, 3-16:0) [lipid particle]. TAG (1-18:1, 2-18:1, 3-16:0) transport, ER membrane-lipid particle, no gene assigned.
- triglyceride (1-18:1, 2-18:1, 3-16:0) [lipid particle] → triglyceride (1-18:1, 2-18:1, 3-16:0) [endoplasmic reticulum membrane]. TAG (1-18:1, 2-18:1, 3-16:0) transport, ER membrane-lipid particle (reversible), no gene assigned.
- triglyceride (1-18:1, 2-18:1, 3-16:1) [endoplasmic reticulum membrane] → triglyceride (1-18:1, 2-18:1, 3-16:1) [lipid particle]. TAG (1-18:1, 2-18:1, 3-16:1) transport, ER membrane-lipid particle, no gene assigned.
- triglyceride (1-18:1, 2-18:1, 3-16:1) [lipid particle] → triglyceride (1-18:1, 2-18:1, 3-16:1) [endoplasmic reticulum membrane]. TAG (1-18:1, 2-18:1, 3-16:1) transport, ER membrane-lipid particle (reversible), no gene assigned.
- triglyceride (1-18:1, 2-18:1, 3-18:0) [endoplasmic reticulum membrane] → triglyceride (1-18:1, 2-18:1, 3-18:0) [lipid particle]. TAG (1-18:1, 2-18:1, 3-18:0) transport, ER membrane-lipid particle, no gene assigned.
- triglyceride (1-18:1, 2-18:1, 3-18:0) [lipid particle] → triglyceride (1-18:1, 2-18:1, 3-18:0) [endoplasmic reticulum membrane]. TAG (1-18:1, 2-18:1, 3-18:0) transport, ER membrane-lipid particle (reversible), no gene assigned.
- triglyceride (1-18:1, 2-18:1, 3-18:1) [endoplasmic reticulum membrane] → triglyceride (1-18:1, 2-18:1, 3-18:1) [lipid particle]. TAG (1-18:1, 2-18:1, 3-18:1) transport, ER membrane-lipid particle, no gene assigned.
- triglyceride (1-18:1, 2-18:1, 3-18:1) [lipid particle] → triglyceride (1-18:1, 2-18:1, 3-18:1) [endoplasmic reticulum membrane]. TAG (1-18:1, 2-18:1, 3-18:1) transport, ER membrane-lipid particle (reversible), no gene assigned.
- ergosteryl palmitoleate [endoplasmic reticulum membrane] → ergosteryl palmitoleate [lipid particle]. ergosteryl palmitoleate transport, ER membrane-lipid particle, no gene assigned.